Adenosylcobalamin biosynthesis in Winogradskyella sediminis

Class: Cofactor biosynthesis. Proteins placed by automatic annotation (unreviewed entries).

Sub-pathway: adenosylcobalamin from cob(II)yrinate a,c-diamide
Step 2 of 7: corrinoid adenosyltransferase (EC 2.5.1.17). Genes: SAMN04489797_2532 (A0A1H1VFN3)
  2 cob(II)yrinate a,c diamide + reduced [electron-transfer flavoprotein] + 2 ATP = 2 adenosylcob(III)yrinate a,c-diamide + 2 triphosphate + oxidized [electron-transfer flavoprotein] + 3 H(+) [RHEA:11528]
  2 cob(II)alamin + reduced [electron-transfer flavoprotein] + 2 ATP = 2 adenosylcob(III)alamin + 2 triphosphate + oxidized [electron-transfer flavoprotein] + 3 H(+) [RHEA:28671]
